Organism: Zostera marina
Source: MapMan bin assignment (PLAZA 5.0)

Genes assigned to this bin (1):
- Zosma06g28320

MapMan bin: Protein biosynthesis > organelle machinery > mitochondrial ribosome > small ribosomal subunit proteome > component mtRPS17
Identifier: 17.7.1.2.15
Parent bin: Protein biosynthesis > organelle machinery > mitochondrial ribosome > small ribosomal subunit proteome
